A KEGG organism pathway
Organism: Sphaerodactylus townsendi (Townsend's least gecko) (Eukaryotes > Animals > Reptiles > Squamata)
Genes are placed on KEGG's reference pathway by orthology. The organism may not use every step.

## Reactions
* Phenylpyruvate <=> L-Phenylalanine. L-Phenylalanine + 2-Oxoglutarate <=> Phenylpyruvate + L-Glutamate (R00694, EC 2.6.1.1, 2.6.1.5). Catalysed by tyrosine aminotransferase: TAT (125443674); aspartate aminotransferase, cytoplasmic: GOT1 (125438342), 125438461, GOT1L1 (125442033); aspartate aminotransferase, mitochondrial: GOT2 (125443492).
* 3-(4-Hydroxyphenyl)pyruvate <=> L-Tyrosine. L-Tyrosine + 2-Oxoglutarate <=> 3-(4-Hydroxyphenyl)pyruvate + L-Glutamate (R00734, EC 2.6.1.1, 2.6.1.5). Catalysed by tyrosine aminotransferase: TAT; aspartate aminotransferase, cytoplasmic: GOT1, 125438461, GOT1L1; aspartate aminotransferase, mitochondrial: GOT2.
* L-Phenylalanine => Phenylpyruvate. L-Phenylalanine + H2O + Oxygen <=> Phenylpyruvate + Ammonia + Hydrogen peroxide (R00689, EC 1.4.3.2). Catalysed by L-amino-acid oxidase: IL4I1 (125427720).
* L-Phenylalanine => L-Tyrosine. Tetrahydrobiopterin + L-Phenylalanine + Oxygen <=> Dihydrobiopterin + L-Tyrosine + H2O (R01795, EC 1.14.16.1). Catalysed by phenylalanine-4-hydroxylase: PAH (125435871).
* L-Tyrosine => 3-(4-Hydroxyphenyl)pyruvate. L-Tyrosine + H2O + Oxygen <=> 3-(4-Hydroxyphenyl)pyruvate + Ammonia + Hydrogen peroxide (R00729, EC 1.4.3.2). Catalysed by L-amino-acid oxidase: IL4I1.

Name of this pathway: Phenylalanine, tyrosine and tryptophan biosynthesis - Sphaerodactylus townsendi (Townsend's least gecko)
KEGG pathway stow00400
Class: Metabolism > Amino acid metabolism
